Isopentenyl diphosphate biosynthesis via DXP pathway in Gossypium armourianum

Class: Isoprenoid biosynthesis. Proteins placed by automatic annotation (unreviewed entries).

Sub-pathway: isopentenyl diphosphate from 1-deoxy-D-xylulose 5-phosphate
Step 1 of 6: 1-deoxy-D-xylulose-5-phosphate reductoisomerase (EC 1.1.1.267). Genes: Goarm_014990 (A0A7J9J8Y8), Goarm_015508 (A0A7J9J9Q2)
  2-C-methyl-D-erythritol 4-phosphate + NADP(+) = 1-deoxy-D-xylulose 5-phosphate + NADPH + H(+) [RHEA:13717]
Step 4 of 6: 2-C-methyl-D-erythritol 2,4-cyclodiphosphate synthase (EC 4.6.1.12). Genes: Goarm_011303 (A0A7J9IZ61), Goarm_023136 (A0A7J9KE49)
  4-CDP-2-C-methyl-D-erythritol 2-phosphate = 2-C-methyl-D-erythritol 2,4-cyclic diphosphate + CMP [RHEA:23864]
